Various types of N-glycan biosynthesis - Oryza brachyantha (malo sina)
KEGG pathway obr00513
Organism: Oryza brachyantha (malo sina) (Eukaryotes > Plants > Monocots > Grass family)
The steps and any description are KEGG's general ones. This genome's genes are matched to them by orthology.
Class: Metabolism > Glycan biosynthesis and metabolism

[Reactions]
* (Glc)3 (GlcNAc)2 (Man)9 (PP-Dol)1 + Protein asparagine => Dolichyl diphosphate + (Glc)3 (GlcNAc)2 (Man)9 (Asn)1. Protein asparagine + G00008 <=> Dolichyl diphosphate + G00009 (R05976, EC 2.4.99.18). Catalysed by dolichyl-diphosphooligosaccharide---protein glycosyltransferase: 102709366, 102717794; dolichyl-diphosphooligosaccharide---protein glycosyltransferase subunit 1 (ribophorin I): 102704244, 102712988; dolichyl-diphosphooligosaccharide---protein glycosyltransferase subunit 2 (ribophorin II): 102703457; dolichyl-diphosphooligosaccharide---protein glycosyltransferase subunit DAD1/OST2: 102715567; dolichyl-diphosphooligosaccharide---protein glycosyltransferase subunit DDOST/WBP1: 102713923; dolichyl-diphosphooligosaccharide---protein glycosyltransferase subunit MAGT1/TUSC3: 102713885; oligosaccharyltransferase complex subunit OSTC: 121053531; transmembrane protein 258: 102700064.
* (GlcNAc)2 (Man)9 (Asn)1 => (GlcNAc)2 (Man)8 (Asn)1. H2O + G00011 <=> D-Mannose + G10694 (R06722, EC 3.2.1.209). Catalysed by endoplasmic reticulum Man9GlcNAc2 1,2-alpha-mannosidase: 102699961.
* (GlcNAc)2 (Man)8 (Asn)1 => (GlcNAc)2 (Man)5 (Asn)1. G10694 + 3 H2O <=> G00012 + 3 D-Mannose (R12479, EC 3.2.1.113). Catalysed by mannosyl-oligosaccharide alpha-1,2-mannosidase: 102715848.
* (GlcNAc)2 (Man)5 (Asn)1 => (GlcNAc)3 (Man)5 (Asn)1. UDP-N-acetyl-D-glucosamine + G00012 <=> UDP + G00013 (R05983, EC 2.4.1.101). Catalysed by alpha-1,3-mannosyl-glycoprotein beta-1,2-N-acetylglucosaminyltransferase: 102714347.
* (GlcNAc)3 (Man)5 (Asn)1 => (GlcNAc)3 (Man)3 (Asn)1. G00013 + 2 H2O <=> G00014 + 2 alpha-D-Mannose (R05984, EC 3.2.1.114). Catalysed by alpha-mannosidase II: 102707404.
* (GlcNAc)3 (Man)3 (Asn)1 => (GlcNAc)4 (Man)3 (Asn)1. UDP-N-acetyl-D-glucosamine + G00014 <=> UDP + G00015 (R05985, EC 2.4.1.143). Catalysed by alpha-1,6-mannosyl-glycoprotein beta-1,2-N-acetylglucosaminyltransferase: 102702352.
* (GlcNAc)4 (Man)3 (Asn)1 => (GlcNAc)4 (Man)3 (Xyl)1 (Asn)1. UDP-D-xylose + G00015 <=> UDP + G00179 (R06016, EC 2.4.2.38). Catalysed by glycoprotein 2-beta-D-xylosyltransferase: 102707144.
* (GlcNAc)4 (Man)3 (Xyl)1 (Asn)1 => (GlcNAc)4 (LFuc)1 (Man)3 (Xyl)1 (Asn)1. GDP-L-fucose + G00179 <=> GDP + G13056 (R09318, EC 2.4.1.214). Catalysed by glycoprotein 3-alpha-L-fucosyltransferase: 102709390.
* (GlcNAc)3 (LFuc)1 (Man)3 (Asn)1 => (GlcNAc)3 (LFuc)2 (Man)3. GDP-L-fucose + G10770 <=> GDP + G05477 (R11318, EC 2.4.1.214). Catalysed by glycoprotein 3-alpha-L-fucosyltransferase: 102709390.
* UDP-N-acetyl-D-glucosamine + N-Acetyl-D-glucosaminyldiphosphodolichol <=> UDP + N,N'-Chitobiosyldiphosphodolichol (R05970, EC 2.4.1.141). Catalysed by beta-1,4-N-acetylglucosaminyltransferase: 107303631, 102720594; beta-1,4-N-acetylglucosaminyltransferase: 102701611.
* GDP-D-mannose + N,N'-Chitobiosyldiphosphodolichol <=> GDP + G00003 (R05972, EC 2.4.1.142). Catalysed by beta-1,4-mannosyltransferase: 102709541.
* GDP-D-mannose + G00003 <=> GDP + G00004 (R05973, EC 2.4.1.132). Catalysed by alpha-1,3/alpha-1,6-mannosyltransferase: 102720873.
* G00005 + GDP-D-mannose <=> G10526 + GDP (R06127, EC 2.4.1.131). Catalysed by alpha-1,2-mannosyltransferase: 102720847.
* G10526 + GDP-D-mannose <=> G00006 + GDP (R06128, EC 2.4.1.131). Catalysed by alpha-1,2-mannosyltransferase: 102720847.
* GDP-D-mannose + G00004 <=> GDP + G00005 (R06238, EC 2.4.1.257). Catalysed by alpha-1,3/alpha-1,6-mannosyltransferase: 102720873.
* Dolichyl phosphate D-mannose + G00006 <=> Dolichyl phosphate + G10595 (R06258, EC 2.4.1.258). Catalysed by alpha-1,3-mannosyltransferase: 102705966.
* Dolichyl phosphate D-mannose + G10596 <=> Dolichyl phosphate + G10597 (R06260, EC 2.4.1.260). Catalysed by alpha-1,6-mannosyltransferase: 102708889.
* Dolichyl phosphate D-mannose + G10597 <=> Dolichyl phosphate + G00007 (R06261, EC 2.4.1.261). Catalysed by alpha-1,2-mannosyltransferase: 102707263.

[Interactions and regulation (reference wiring, genes placed by orthology)]
* 102699961 [MAN1B] is linked to 102715848 [MAN1A_C] (relation type not given).
* 102715848 [MAN1A_C] is linked to 102714347 [MGAT1] (relation type not given).
* 102714347 [MGAT1] is linked to 102707404 [MAN2] (relation type not given).
* 102707404 [MAN2] is linked to 102702352 [MGAT2] (relation type not given).
* 102702352 [MGAT2] is linked to 102707144 [XYLT] (relation type not given).
* 102707144 [XYLT] is linked to 102709390 [glycoprotein 3-alpha-L-fucosyltransferase] (relation type not given).
* 102709390 [glycoprotein 3-alpha-L-fucosyltransferase] is linked to 102712230 [GALT1]/102700806 [GALT1] and 102703737 [HEXA_B] group (102703737 [HEXA_B], 102718087 [HEXA_B], 102705363 [HEXA_B], 102715307 [HEXA_B]) (relation type not given).
* 102712230 [GALT1]/102700806 [GALT1] is linked to 102720232 [FUT13]/102714333 [FUT13] (relation type not given).
* 102720232 [FUT13]/102714333 [FUT13] is linked to 102703737 [HEXA_B] group (relation type not given).

[Other genes on the map]
* 102712230: beta-1,3-galactosyltransferase GALT1-like [K14413; EC 2.4.1.-]
* 102700806: beta-1,3-galactosyltransferase GALT1 [K14413; EC 2.4.1.-]
* 102720232: alpha-(1,4)-fucosyltransferase [K14412; EC 2.4.1.65]
* 102714333: alpha-(1,4)-fucosyltransferase-like [K14412; EC 2.4.1.65]
* 102703737: beta-hexosaminidase 3-like [K12373; EC 3.2.1.52]
* 102718087: beta-hexosaminidase 3-like [K12373; EC 3.2.1.52]
* 102705363: beta-hexosaminidase 2 [K12373; EC 3.2.1.52]
* 102715307: beta-hexosaminidase 1 [K12373; EC 3.2.1.52]

[Modules complete in this genome]
* N-glycosylation by oligosaccharyltransferase (M00072)
